UMP biosynthesis via de novo pathway in Prauserella muralis

Class: Pyrimidine metabolism. Proteins placed by automatic annotation (unreviewed entries).

Sub-pathway: (S)-dihydroorotate from bicarbonate
Step 1 of 3: carbamoyl-phosphate synthase (glutamine-hydrolyzing) (EC 6.3.5.5); glutaminase (EC 3.5.1.2). Genes: carA (BAY60_30795, A0A2V4AJ39)
  hydrogencarbonate + L-glutamine + 2 ATP + H2O = carbamoyl phosphate + L-glutamate + 2 ADP + phosphate + 2 H(+) [RHEA:18633]
  L-glutamine + H2O = L-glutamate + NH4(+) [RHEA:15889]
Step 1 of 3: carbamoyl-phosphate synthase (glutamine-hydrolyzing) (EC 6.3.5.5); carbamoyl-phosphate synthase (ammonia) (EC 6.3.4.16). Genes: carB (BAY60_30790, A0A2V4AH12)
  hydrogencarbonate + L-glutamine + 2 ATP + H2O = carbamoyl phosphate + L-glutamate + 2 ADP + phosphate + 2 H(+) [RHEA:18633]
  hydrogencarbonate + NH4(+) + 2 ATP = carbamoyl phosphate + 2 ADP + phosphate + 2 H(+) [RHEA:18029]
Step 2 of 3: aspartate carbamoyltransferase (EC 2.1.3.2). Genes: pyrB (BAY60_30810, A0A2V4AH58)
  carbamoyl phosphate + L-aspartate = N-carbamoyl-L-aspartate + phosphate + H(+) [RHEA:20013]
Step 3 of 3: dihydroorotase (EC 3.5.2.3). Genes: pyrC (BAY60_30805, A0A2V4AH07)
  (S)-dihydroorotate + H2O = N-carbamoyl-L-aspartate + H(+) [RHEA:24296]

Sub-pathway: orotate from (S)-dihydroorotate (quinone route)
Step 1 of 1: dihydroorotate dehydrogenase (quinone) (EC 1.3.5.2). Genes: pyrD (BAY60_16890, A0A2V4B170)
  (S)-dihydroorotate + a quinone = orotate + a quinol [RHEA:30187]

Sub-pathway: UMP from orotate
Step 1 of 2: orotate phosphoribosyltransferase (EC 2.4.2.10). Genes: pyrE (BAY60_03845, A0A2V4B8D9)
  orotidine 5'-phosphate + diphosphate = orotate + 5-phospho-alpha-D-ribose 1-diphosphate [RHEA:10380]
Step 2 of 2: orotidine-5'-phosphate decarboxylase (EC 4.1.1.23). Genes: pyrF (BAY60_30785, A0A2V4AGZ3)
  orotidine 5'-phosphate + H(+) = UMP + CO2 [RHEA:11596]
